Peptidoglycan biosynthesis - Edwardsiella piscicida EIB202
KEGG pathway etr00550
Organism: Edwardsiella piscicida EIB202 (Prokaryotes > Bacteria > Enterobacteria > Edwardsiella)
Genes are placed on KEGG's reference pathway by orthology. The organism may not use every step.
Class: Metabolism > Glycan biosynthesis and metabolism

[Reactions]
* UDP-N-acetyl-alpha-D-glucosamine => UDP-N-acetyl-3-(1-carboxyvinyl)-D-glucosamine. Phosphoenolpyruvate + UDP-N-acetyl-alpha-D-glucosamine <=> UDP-N-acetyl-3-(1-carboxyvinyl)-D-glucosamine + Orthophosphate (R00660, EC 2.5.1.7). Catalysed by UDP-N-acetylglucosamine 1-carboxyvinyltransferase: murA (ETAE_0510).
* UDP-N-acetyl-3-(1-carboxyvinyl)-D-glucosamine => UDP-N-acetylmuramate. UDP-N-acetylmuramate + NAD+ <=> UDP-N-acetyl-3-(1-carboxyvinyl)-D-glucosamine + NADH + H+ (R03191, EC 1.3.1.98). Catalysed by UDP-N-acetylmuramate dehydrogenase: murB (ETAE_0165).
* UDP-N-acetylmuramate => UDP-N-acetylmuramoyl-L-alanine. ATP + UDP-N-acetylmuramate + L-Alanine <=> ADP + Orthophosphate + UDP-N-acetylmuramoyl-L-alanine (R03193, EC 6.3.2.8). Catalysed by UDP-N-acetylmuramate--alanine ligase: murC (ETAE_0638).
* UDP-N-acetylmuramoyl-L-alanine => UDP-N-acetylmuramoyl-L-alanyl-D-glutamate. ATP + UDP-N-acetylmuramoyl-L-alanine + D-Glutamate <=> ADP + Orthophosphate + UDP-N-acetylmuramoyl-L-alanyl-D-glutamate (R02783, EC 6.3.2.9). Catalysed by UDP-N-acetylmuramoylalanine--D-glutamate ligase: murD (ETAE_0635).
* UDP-N-acetylmuramoyl-L-alanyl-gamma-D-glutamyl-L-lysine + D-Alanyl-D-alanine => UDPMurNAc(oyl-L-Ala-D-gamma-Glu-L-Lys-D-Ala-D-Ala). ATP + UDP-N-acetylmuramoyl-L-alanyl-gamma-D-glutamyl-L-lysine + D-Alanyl-D-alanine <=> ADP + Orthophosphate + UDPMurNAc(oyl-L-Ala-D-gamma-Glu-L-Lys-D-Ala-D-Ala) (R04573, EC 6.3.2.10). Catalysed by UDP-N-acetylmuramoyl-tripeptide--D-alanyl-D-alanine ligase: murF (ETAE_0633).
* UDPMurNAc(oyl-L-Ala-D-gamma-Glu-L-Lys-D-Ala-D-Ala) + di-trans,poly-cis-Undecaprenyl phosphate => MurAc(oyl-L-Ala-D-gamma-Glu-L-Lys-D-Ala-D-Ala)-diphospho-undecaprenol. UDPMurNAc(oyl-L-Ala-D-gamma-Glu-L-Lys-D-Ala-D-Ala) + di-trans,poly-cis-Undecaprenyl phosphate <=> UMP + MurAc(oyl-L-Ala-D-gamma-Glu-L-Lys-D-Ala-D-Ala)-diphospho-undecaprenol (R05629, EC 2.7.8.13). Catalysed by phospho-N-acetylmuramoyl-pentapeptide-transferase: mraY (ETAE_0634).
* MurAc(oyl-L-Ala-D-gamma-Glu-L-Lys-D-Ala-D-Ala)-diphospho-undecaprenol => Undecaprenyl-diphospho-N-acetylmuramoyl-(N-acetylglucosamine)-L-alanyl-gamma-D-glutamyl-L-lysyl-D-alanyl-D-alanine. MurAc(oyl-L-Ala-D-gamma-Glu-L-Lys-D-Ala-D-Ala)-diphospho-undecaprenol + UDP-N-acetyl-alpha-D-glucosamine <=> Undecaprenyl-diphospho-N-acetylmuramoyl-(N-acetylglucosamine)-L-alanyl-gamma-D-glutamyl-L-lysyl-D-alanyl-D-alanine + UDP (R05662, EC 2.4.1.227). Catalysed by UDP-N-acetylglucosamine--N-acetylmuramyl-(pentapeptide) pyrophosphoryl-undecaprenol N-acetylglucosamine transferase: murG (ETAE_0637).
* UDP-N-acetylmuramoyl-L-alanyl-D-glutamate => UDP-N-acetylmuramoyl-L-alanyl-gamma-D-glutamyl-meso-2,6-diaminopimelate. ATP + UDP-N-acetylmuramoyl-L-alanyl-D-glutamate + meso-2,6-Diaminoheptanedioate <=> ADP + Orthophosphate + UDP-N-acetylmuramoyl-L-alanyl-gamma-D-glutamyl-meso-2,6-diaminopimelate (R02788, EC 6.3.2.13). Catalysed by UDP-N-acetylmuramoyl-L-alanyl-D-glutamate--2,6-diaminopimelate ligase: murE (ETAE_0632).
* UDP-N-acetylmuramoyl-L-alanyl-gamma-D-glutamyl-meso-2,6-diaminopimelate + D-Alanyl-D-alanine => UDP-N-acetylmuramoyl-L-alanyl-D-glutamyl-6-carboxy-L-lysyl-D-alanyl-D-alanine. ATP + UDP-N-acetylmuramoyl-L-alanyl-gamma-D-glutamyl-meso-2,6-diaminopimelate + D-Alanyl-D-alanine <=> ADP + Orthophosphate + UDP-N-acetylmuramoyl-L-alanyl-D-glutamyl-6-carboxy-L-lysyl-D-alanyl-D-alanine (R04617, EC 6.3.2.10). Catalysed by UDP-N-acetylmuramoyl-tripeptide--D-alanyl-D-alanine ligase: murF.
* UDP-N-acetylmuramoyl-L-alanyl-D-glutamyl-6-carboxy-L-lysyl-D-alanyl-D-alanine + di-trans,poly-cis-Undecaprenyl phosphate => Undecaprenyl-diphospho-N-acetylmuramoyl-L-alanyl-D-glutamyl-meso-2,6-diaminopimeloyl-D-alanyl-D-alanine. UDP-N-acetylmuramoyl-L-alanyl-D-glutamyl-6-carboxy-L-lysyl-D-alanyl-D-alanine + di-trans,poly-cis-Undecaprenyl phosphate <=> UMP + Undecaprenyl-diphospho-N-acetylmuramoyl-L-alanyl-D-glutamyl-meso-2,6-diaminopimeloyl-D-alanyl-D-alanine (R05630, EC 2.7.8.13). Catalysed by phospho-N-acetylmuramoyl-pentapeptide-transferase: mraY.
* Undecaprenyl-diphospho-N-acetylmuramoyl-L-alanyl-D-glutamyl-meso-2,6-diaminopimeloyl-D-alanyl-D-alanine => Undecaprenyl-diphospho-N-acetylmuramoyl-(N-acetylglucosamine)-L-alanyl-D-glutamyl-meso-2,6-diaminopimeloyl-D-alanyl-D-alanine. Undecaprenyl-diphospho-N-acetylmuramoyl-L-alanyl-D-glutamyl-meso-2,6-diaminopimeloyl-D-alanyl-D-alanine + UDP-N-acetyl-alpha-D-glucosamine <=> Undecaprenyl-diphospho-N-acetylmuramoyl-(N-acetylglucosamine)-L-alanyl-D-glutamyl-meso-2,6-diaminopimeloyl-D-alanyl-D-alanine + UDP (R05032, EC 2.4.1.227). Catalysed by UDP-N-acetylglucosamine--N-acetylmuramyl-(pentapeptide) pyrophosphoryl-undecaprenol N-acetylglucosamine transferase: murG.
* UDP-N-acetyl-3-(1-carboxyvinyl)-D-glucosamine => UDP-N-acetylmuramate. UDP-N-acetylmuramate + NADP+ <=> UDP-N-acetyl-3-(1-carboxyvinyl)-D-glucosamine + NADPH + H+ (R03192, EC 1.3.1.98). Catalysed by UDP-N-acetylmuramate dehydrogenase: murB.
* D-Alanine <=> D-Alanyl-D-alanine. ATP + 2 D-Alanine <=> ADP + Orthophosphate + D-Alanyl-D-alanine (R01150, EC 6.3.2.4). Catalysed by D-alanine-D-alanine ligase: ddl (ETAE_0639), ETAE_3371.
* trans,trans-Farnesyl diphosphate => di-trans,poly-cis-Undecaprenyl diphosphate. trans,trans-Farnesyl diphosphate + 8 Isopentenyl diphosphate <=> di-trans,poly-cis-Undecaprenyl diphosphate + 8 Diphosphate (R06447, EC 2.5.1.31). Catalysed by undecaprenyl diphosphate synthase: uppS (ETAE_0742).
* di-trans,poly-cis-Undecaprenyl diphosphate => di-trans,poly-cis-Undecaprenyl phosphate. di-trans,poly-cis-Undecaprenyl diphosphate + H2O <=> di-trans,poly-cis-Undecaprenyl phosphate + Orthophosphate (R05627, EC 3.6.1.27). Catalysed by undecaprenyl-diphosphatase: uppP (ETAE_0460); undecaprenyl-diphosphatase: ETAE_2260.

[Other genes on the map]
* mtgA (ETAE_0532): monofunctional biosynthetic peptidoglycan transglycosylase [K03814; EC 2.4.99.28]
* mrcA2 (ETAE_3267): penicillin-binding protein [K05366; EC 2.4.99.28, 3.4.16.4]
* mrcB (ETAE_0695): penicillin-binding protein 1b [K05365; EC 2.4.99.28, 3.4.16.4]
* ftsW (ETAE_0636): cell division protein FtsW [K03588; EC 2.4.99.28]
* rodA (ETAE_2645): cell wall shape-determining protein [K05837; EC 2.4.99.28]
* ETAE_1582: peptidoglycan glycosyltransferase [K05515; EC 3.4.16.4]
* ETAE_2644: peptidoglycan glycosyltransferase/penicillin-binding protein 2 [K05515; EC 3.4.16.4]
* ftsI (ETAE_0631): peptidoglycan synthetase/penicillin-binding protein 2 [K03587; EC 3.4.16.4]
* ETAE_1324: peptidoglycan glycosyltransferase [K03587; EC 3.4.16.4]
* dacD2 (ETAE_0912): D-alanyl-D-alanine carboxypeptidase [K07258; EC 3.4.16.4]
* dacC (ETAE_2266): D-alanyl-D-alanine carboxypeptidase [K07258; EC 3.4.16.4]
* dacA (ETAE_2647): D-alanyl-D-alanine carboxypeptidase fraction [K07258; EC 3.4.16.4]
* dacD1 (ETAE_0395): D-alanyl-D-alanine carboxypeptidase/endopeptidase [K07259; EC 3.4.16.4, 3.4.21.-]
